1,2-propanediol degradation in Fictibacillus macauensis ZFHKF-1

Class: Polyol metabolism. Proteins placed by automatic annotation (unreviewed entries).

Member: phosphate propanoyltransferase (EC 2.3.1.222). Genes: A374_04284 (I8J4Q3)
  propanoyl-CoA + phosphate = propanoyl phosphate + CoA [RHEA:28046]
